Organism: Spirosoma arboris. Proteins placed by automatic annotation (unreviewed entries).

Member: anhydro-N-acetylmuramic acid kinase (EC 2.7.1.170). Genes: anmK (GO755_25080, A0A7K1SHY9)
  1,6-anhydro-N-acetyl-beta-muramate + ATP + H2O = N-acetyl-D-muramate 6-phosphate + ADP + H(+) [RHEA:24952]

Pathway: peptidoglycan recycling (cell wall biogenesis) in Spirosoma arboris.
